Organism: Paenibacillus pini JCM 16418. Proteins placed by automatic annotation (unreviewed entries).

Sub-pathway: N(2)-acetyl-L-ornithine from L-glutamate
Step 1 of 4: amino-acid N-acetyltransferase (EC 2.3.1.1); glutamate N-acetyltransferase (EC 2.3.1.35). Genes: argJ (JCM16418_4476, W7YPE4)
  L-glutamate + acetyl-CoA = N-acetyl-L-glutamate + CoA + H(+) [RHEA:24292]
  N(2)-acetyl-L-ornithine + L-glutamate = N-acetyl-L-glutamate + L-ornithine [RHEA:15349]
Step 4 of 4: acetylornithine transaminase (EC 2.6.1.11). Genes: argD (JCM16418_4479, W7YHA9)
  N(2)-acetyl-L-ornithine + 2-oxoglutarate = N-acetyl-L-glutamate 5-semialdehyde + L-glutamate [RHEA:18049]

Sub-pathway: carbamoyl phosphate from bicarbonate
Step 1 of 1: carbamoyl-phosphate synthase (glutamine-hydrolyzing) (EC 6.3.5.5). Genes: carA (JCM16418_1106, W7YF54)
  hydrogencarbonate + L-glutamine + 2 ATP + H2O = carbamoyl phosphate + L-glutamate + 2 ADP + phosphate + 2 H(+) [RHEA:18633]
  L-glutamine + H2O = L-glutamate + NH4(+) [RHEA:15889]
Step 1 of 1: carbamoyl-phosphate synthase (glutamine-hydrolyzing) (EC 6.3.5.5); carbamoyl-phosphate synthase (ammonia) (EC 6.3.4.16). Genes: carB (JCM16418_1107, W7YHQ6)
  hydrogencarbonate + L-glutamine + 2 ATP + H2O = carbamoyl phosphate + L-glutamate + 2 ADP + phosphate + 2 H(+) [RHEA:18633]
  hydrogencarbonate + NH4(+) + 2 ATP = carbamoyl phosphate + 2 ADP + phosphate + 2 H(+) [RHEA:18029]

Sub-pathway: L-arginine from L-ornithine and carbamoyl phosphate
Step 2 of 3: argininosuccinate synthase (EC 6.3.4.5). Genes: argG (JCM16418_4482, W7YSX9)
  L-citrulline + L-aspartate + ATP = 2-(N(omega)-L-arginino)succinate + AMP + diphosphate + H(+) [RHEA:10932]
Step 3 of 3: argininosuccinate lyase (EC 4.3.2.1). Genes: argH (JCM16418_4484, W7YHB3)
  2-(N(omega)-L-arginino)succinate = fumarate + L-arginine [RHEA:24020]

Not placed at a step:
Other members. Genes: argR (JCM16418_3060, W7Z398), JCM16418_4483 (W7Z7G9)

Pathway: L-arginine biosynthesis (amino-acid biosynthesis) in Paenibacillus pini JCM 16418.
